Phenylalanine biosynthesis I

Organism: Vigna angularis
Source: Plant Reactome R-VAN-1119389; GO: obsolete L-phenylalanine biosynthetic process from chorismate via phenylpyruvate (GO:0033585)

Inferred computationally, by protein orthology, from the curated rice pathway; names of forms and residue numbers follow that pathway's proteins.

Part of: Amino acid biosynthesis

Steps in order:

(1) chorismate mutase
Reaction: CRSM [plastid stroma] => prephenate [cytosol]
Enzyme or catalyst: chorismate mutase [cytosol], chorismate mutase activity (EC 5.4.99.5)
Where:
  CRSM = chorismic acid
  prephenate = prephenic acid
  chorismate mutase = any of Homologues of chorismate mutase (LOC_OS02G08410.1), Homologues of chorismate mutase (LOC_OS01G55870.1)
  Homologues of chorismate mutase (LOC_OS02G08410.1) = any of LR48_Vigan04g226000, LOC108330114, LOC108337320
  Homologues of chorismate mutase (LOC_OS01G55870.1) = any of LR48_Vigan06g120100, LOC108345883, LR48_Vigan06g120200, LR48_Vigan06g120000
Leads to: step 2

(2) prephenate dehydratase
Reaction: prephenate => phenylpyruvate + H2O + CO2
Takes place in: cytosol
Enzyme or catalyst: prephenate dehydratase, prephenate dehydratase activity (EC 4.2.1.51)
Where:
  phenylpyruvate = keto-phenylpyruvic acid
  prephenate dehydratase = any of LR48_Vigan01g335500, Homologues of P-protein (LOC_OS07G49390.1), LOC108340614
  Homologues of P-protein (LOC_OS07G49390.1) = any of LR48_Vigan08g156000, LOC108340614
Leads to: step 3

(3) aromatic amino acid transferase
Reaction: phenylpyruvate + L-Glu => L-Phe + 2OG
Takes place in: cytosol
Enzyme or catalyst: Homologues of aminotransferase / tyrosine transaminase, aromatic-amino-acid:2-oxoglutarate transaminase activity (EC 2.6.1.57)
Where:
  L-Glu = L-glutamate(1-)
  L-Phe = L-phenylalanine zwitterion
  2OG = 2-oxoglutarate(2-)
  Homologues of aminotransferase / tyrosine transaminase = any of LR48_Vigan01g143900, LOC108333628, LOC108340593
Leads on, in another pathway, to: Conversion of cytosolic phenylpyruvate into phenylacetaldehyde (in Phenylalanine degradation III); Phenylalanine ammonia-lyase (in Phenylpropanoid biosynthesis, initial reactions)

Genes (13): LOC108330114, LOC108333628, LOC108337320, LOC108340593, LOC108340614, LOC108345883, LR48_Vigan01g143900, LR48_Vigan01g335500, LR48_Vigan04g226000, LR48_Vigan06g120000, LR48_Vigan06g120100, LR48_Vigan06g120200, LR48_Vigan08g156000